Glycolysis / Gluconeogenesis in Bipolaris sorokiniana
Subsystem of Bipolaris_sorokiniana_carvefungi (JorgeAEP/JorgeEspejel_MasterThesis), a genome-scale metabolic model of Bipolaris sorokiniana. It holds 18 reactions and 19 genes.
The model file names no subsystems; reactions are grouped by the subsystem or pathway that their identifiers have in BiGG, VMH, KEGG or MetaCyc, so a group may be only a fragment of its pathway.

reaction | equation | compartment | EC | gene rule | PMID
UF00022_C: ethanol:NAD+ oxidoreductase (1.1.1.1|1.1.1.71) | acetaldehyde + H+ + NADH(2-) <=> ethanol + NAD(1-) | cytosol | 1.1.1.1, 1.1.1.71 | XP_007700531.1 | -
UF00103_C: (S)-Lactate:NAD+ oxidoreductase (1.1.1.27) | (S)-lactate + NAD(1-) <=> H+ + NADH(2-) + pyruvate | cytosol | 1.1.1.27 | XP_007705192.1 or XP_007702426.1 | -
UF00470_C: D-glyceraldehyde-3-phosphate:NAD+ oxidoreductase (phosphorylating) (1.2.1.12|1.2.1.59) | D-glyceraldehyde 3-phosphate(2-) + NAD(1-) + hydrogenphosphate => 3-phosphonato-D-glyceroyl phosphate(4-) + H+ + NADH(2-) | cytosol | 1.2.1.12, 1.2.1.59 | XP_007704861.1 | -
UF01405_C: ATP:3-phospho-D-glycerate 1-phosphotransferase (2.7.2.3) | 3-phosphonato-D-glyceroyl phosphate(4-) + ADP(3-) <=> 3-phosphonato-D-glycerate(3-) + ATP(4-) | cytosol | 2.7.2.3 | XP_007702763.1 | -
UF02225_C: D-phosphoglycerate 2.3-phosphomutase (5.4.2.11|5.4.2.12) | 3-phosphonato-D-glycerate(3-) <=> 2-phosphonato-D-glycerate(3-) | cytosol | 5.4.2.11, 5.4.2.12 | XP_007695583.1 | -
UF01968_C: 2-phospho-D-glycerate hydro-lyase (phosphoenolpyruvate-forming) (4.2.1.11) | 2-phosphonato-D-glycerate(3-) <=> water + phosphonatoenolpyruvate | cytosol | 4.2.1.11 | XP_007702155.1 | -
UF01344_C: ATP:pyruvate 2-O-phosphotransferase (2.7.1.40) | ADP(3-) + H+ + phosphonatoenolpyruvate => ATP(4-) + pyruvate | cytosol | 2.7.1.40 | XP_007698840.1 | -
UF01272_C: ATP:D-glucose 6-phosphotransferase (2.7.1.1|2.7.1.2) | ATP(4-) + alpha-D-glucose => ADP(3-) + alpha-D-glucose 6-phosphate(2-) + H+ | cytosol | 2.7.1.1, 2.7.1.2 | XP_007698049.1 | -
UF02172_C: D-Glucose 6-phosphate ketol-isomerase (5.3.1.9) | alpha-D-glucose 6-phosphate(2-) <=> beta-D-fructofuranose 6-phosphate(2-) | cytosol | 5.3.1.9 | XP_007699117.1 | -
UF01284_C: ATP:D-fructose-6-phosphate 1-phosphotransferase (2.7.1.11) | ATP(4-) + beta-D-fructofuranose 6-phosphate(2-) => ADP(3-) + beta-D-fructofuranose 1,6-bisphosphate(4-) + H+ | cytosol | 2.7.1.11 | XP_007703190.1 | -
UF01618_C: D-Fructose 1.6-bisphosphate 1-phosphohydrolase (3.1.3.11) | beta-D-fructofuranose 1,6-bisphosphate(4-) + water => beta-D-fructofuranose 6-phosphate(2-) + hydrogenphosphate | cytosol | 3.1.3.11 | XP_007695898.1 | -
UF01924_C: D-fructose-1.6-bisphosphate D-glyceraldehyde-3-phosphate-lyase (glycerone-phosphate-forming) (4.1.2.13) | beta-D-fructofuranose 1,6-bisphosphate(4-) <=> glycerone phosphate + D-glyceraldehyde 3-phosphate(2-) | cytosol | 4.1.2.13 | XP_007703117.1 | -
UF02164_C: D-glyceraldehyde-3-phosphate aldose-ketose-isomerase (5.3.1.1) | glycerone phosphate <=> D-glyceraldehyde 3-phosphate(2-) | cytosol | 5.3.1.1 | XP_007699092.1 or XP_007699138.1 | -
UF02226_C: D-Glucose 1-phosphate 1.6-phosphomutase (5.4.2.2|5.4.2.5) | alpha-D-glucose 6-phosphate(2-) <=> alpha-D-glucose 1-phosphate(2-) | cytosol | 5.4.2.2, 5.4.2.5 | XP_007697565.1 | -
UF01906_C: ATP:oxaloacetate carboxy-lyase (transphosphorylating phosphoenolpyruvate-forming) (4.1.1.49) | ATP(4-) + oxaloacetate(2-) => ADP(3-) + carbon dioxide + phosphonatoenolpyruvate | cytosol | 4.1.1.49 | XP_007695932.1 | -
UF02268_C: Acetate:CoA ligase (AMP-forming) (6.2.1.1) | acetate + ATP(4-) + coenzyme A(4-) => acetyl-CoA(4-) + AMP(2-) + diphosphate(3-) | cytosol | 6.2.1.1 | XP_007694638.1 | -
UF02297_C: short-chain-fatty-acid---CoA ligase | ATP(4-) + coenzyme A(4-) + pentanoate => AMP(2-) + diphosphate(3-) + pentanoyl-CoA(4-) | cytosol | 6.2.1.1 | XP_007694638.1 | -
UF00495_C: Acetaldehyde:NAD+ oxidoreductase (1.2.1.3|1.2.1.5) | acetaldehyde + water + NAD(1-) => acetate + 2 H+ + NADH(2-) | cytosol | 1.2.1.3, 1.2.1.5 | XP_007705119.1 | -